Organism: Streptomyces sedi. Proteins placed by automatic annotation (unreviewed entries).

Member: glutamate--cysteine ligase (EC 6.3.2.2). Genes: egtA (FH715_23280, A0A5C4UST8)
  L-cysteine + L-glutamate + ATP = gamma-L-glutamyl-L-cysteine + ADP + phosphate + H(+) [RHEA:13285]
Member: gamma-glutamyl hercynylcysteine S-oxide synthase (EC 1.14.99.50). Genes: egtB (FH715_23275, A0A5C4UU18)
  gamma-L-glutamyl-L-cysteine + hercynine + O2 = gamma-L-glutamyl-hercynylcysteine S-oxide + H2O [RHEA:42672]
Member: gamma-glutamyl hercynylcysteine S-oxide hydrolase (EC 3.5.1.118). Genes: egtC (FH715_23270, A0A5C4UT54)
  gamma-L-glutamyl-hercynylcysteine S-oxide + H2O = S-(hercyn-2-yl)-L-cysteine S-oxide + L-glutamate [RHEA:42684]

Pathway: ergothioneine biosynthesis (amino-acid biosynthesis) in Streptomyces sedi.
